Organism: Gordonia jinghuaiqii. Proteins placed by automatic annotation (unreviewed entries).

Sub-pathway: UMP from uracil
Step 1 of 1: uracil phosphoribosyltransferase (EC 2.4.2.9). Genes: upp (H1R19_08640, A0A7D7LUM3), upp (H1R19_13100, A0A7D7LVU4)
  UMP + diphosphate = 5-phospho-alpha-D-ribose 1-diphosphate + uracil [RHEA:13017]

Pathway: UMP biosynthesis via salvage pathway (pyrimidine metabolism) in Gordonia jinghuaiqii.
